Redox homeostasis > controlled reactive oxygen generation > NADPH-oxidase (Rboh)
Avicennia marina, MapMan bin assignment (PLAZA 5.0)

Identifier: 10.1.1
Parent bin: Redox homeostasis > controlled reactive oxygen generation

Genes assigned to this bin (5):
- MSTRG.11950
- MSTRG.20423
- MSTRG.22824
- MSTRG.25637
- MSTRG.4650
